Organism: Medicago truncatula
Source: MapMan bin assignment (PLAZA 5.0)

Genes assigned to this bin (1):
- Medtr7g111880

MapMan bin: Photosynthesis > photophosphorylation > photosystem I > assembly and maintenance > assembly factor (PPD1)
Identifier: 1.1.4.3.2
Parent bin: Photosynthesis > photophosphorylation > photosystem I > assembly and maintenance
